Phytohormone action > signalling peptides > NCRP (non-cysteine-rich-peptide) category > GLV/RGF/CLEL-peptide activity > RGF-peptide receptor (RGFR)
Daucus carota, MapMan bin assignment (PLAZA 5.0)

Identifier: 11.10.1.8.2
Parent bin: Phytohormone action > signalling peptides > NCRP (non-cysteine-rich-peptide) category > GLV/RGF/CLEL-peptide activity

Genes assigned to this bin (8):
DCAR_003596, DCAR_002276, DCAR_001193, DCAR_013260, DCAR_010275, DCAR_016470, DCAR_012628, DCAR_017064
